DNA replication in Eoetvoesiella caeni

Class: Genetic information processing. Proteins placed by automatic annotation (unreviewed entries).

Member: ribonucleoside-diphosphate reductase (EC 1.17.4.1). Genes: DFR37_104134 (A0A366HCA9), DFR37_104133 (A0A366HDD5)
  a 2'-deoxyribonucleoside 5'-diphosphate + [thioredoxin]-disulfide + H2O = a ribonucleoside 5'-diphosphate + [thioredoxin]-dithiol [RHEA:23252]
